One subsystem of Chlorella Ohadii GEM (fayazsoleymani/c_ohadii_GEM), a genome-scale metabolic model of Chlorella ohadii: 5 reactions and 9 genes.

reaction | equation | compartment | EC | gene rule | PMID
2,3-dihydroxy-3-methylvalerate hydro-lyase;dihydroxy-acid dehydratase;(R)-2,3-dihydroxy-3-methylpentanoate dehydratase | (R)-2,3-dihydroxy-3-methylpentanoate → H2O + (S)-3-methyl-2-oxopentanoate | chloroplast | 4.2.1.9 | KAI7844047.1 | -
3-methylmalate dehydrogenase;beta-methyl-D-malate dehydrogenase | (2R,3S)-3-methylmalate + NAD+ → CO2 + NADH + 2-oxobutanoate | mitochondrion | - | KAI7839151.1 | -
beta-methyl-D-malate hydro-lyase (2-methylmaleate-forming) | citraconate + H2O → (2R,3S)-3-methylmalate | cytoplasm | - | KAI7836944.1 and KAI7845517.1 | -
L-isoleucine:2-oxoglutarate aminotransferase;branched-chain-amino-acid aminotransferase;isoleucine transaminase | (S)-3-methyl-2-oxopentanoate + L-glutamate → 2-oxoglutarate + L-isoleucine | cytoplasm | 2.6.1.42 | KAI7843526.1 or KAI7837354.1 | -
pyruvate:2-oxobutanoate acetaldehydetransferase (decarboxylating);acetohydroxybutanoate synthase;(S)-2-aceto-2-hydroxybutanoate synthase | H+ + pyruvate + 2-oxobutanoate → (S)-2-aceto-2-hydroxybutanoate + CO2 | chloroplast | 2.2.1.6 | KAI7837666.1 and KAI7837667.1 and KAI7844557.1 | - Closed in the default model.

Subsystem: L-isoleucine biosynthesis II